DNA replication in Methanohalophilus euhalobius

Class: Genetic information processing. Proteins placed by automatic annotation (unreviewed entries).

Member: ribonucleoside-diphosphate reductase (EC 1.17.4.1). Genes: SAMN06295989_103101 (A0A285F4X6)
  a 2'-deoxyribonucleoside 5'-diphosphate + [thioredoxin]-disulfide + H2O = a ribonucleoside 5'-diphosphate + [thioredoxin]-dithiol [RHEA:23252]
